Alanine and aspartate metabolism in Marvinbryantia foexigens I 52 DSM 14469
Subsystem of AGORA2 Marvinbryantia foexigens I 52 DSM 14469, a genome-scale metabolic model of Marvinbryantia foexigens I 52 DSM 14469, version 2.01. It holds 9 reactions and 11 genes.
Reactions are grouped by the subsystem they have in other AGORA2 strains.

- L-alanine ⇌ D-alanine in the cytoplasm. Alanine Racemase (EC 5.1.1.1), encoded by 478749.5.1145.peg. Rhea 20252; KEGG R00401; MetaNetX MNXR95693.
- 2 D-alanine + ATP → ADP + D-Alanyl-D-alanine + H+ + phosphate in the cytoplasm. D-alanine--D-alanine ligase (EC 6.3.2.4), encoded by 478749.5.peg.3394. MetaNetX MNXR614.
- N(omega)-(L-Arginino)succinate ⇌ L-arginine + Fumarate in the cytoplasm. Argininosuccinate Lyase (EC 4.3.2.1), encoded by 478749.5.1767_26.peg or 478749.5.890_25.peg. Rhea 24023; KEGG R01086; MetaNetX MNXR95948.
- L-aspartate + ATP + L-citrulline → AMP + N(omega)-(L-Arginino)succinate + H+ + Diphosphate in the cytoplasm. Argininosuccinate Synthase (EC 6.3.4.5), encoded by 478749.5.2445_23.peg. Rhea 10935; KEGG R01954; MetaNetX MNXR95949.
- L-aspartate + ATP + L-glutamine + H2O → AMP + L-asparagine + L-glutamate + H+ + Diphosphate in the cytoplasm. Asparagine Synthase (Glutamine-Hydrolysing) (EC 6.3.5.4), encoded by 478749.5.1808_11.peg or 478749.5.3543_11.peg. Rhea 12231; KEGG R00578; MetaNetX MNXR96059.
- L-asparagine + H2O → L-aspartate + Ammonium in the cytoplasm. L-Asparagine Amidohydrolase / Cyanoamino Acid Metabolism / Nitrogen Metabolism Ec:3.5.1.1 Ec:3.5.1.38, encoded by 478749.5.3011_16.peg. MetaNetX MNXR81754.
- L-aspartate + ATP + Ammonium → AMP + L-asparagine + H+ + Diphosphate in the cytoplasm. asparagine synthetase (EC 6.3.1.1), encoded by 478749.5.4130.peg. MetaNetX MNXR81756.
- L-aspartate → Fumarate + Ammonium in the cytoplasm. L-aspartase (EC 4.3.1.1), encoded by 478749.5.peg.1148. Rhea 16604; KEGG R00490; MetaNetX MNXR96099.
- 2-Oxoglutarate + L-aspartate ⇌ L-glutamate + Oxaloacetate in the cytoplasm. Aspartate Transaminase (EC 2.6.1.1), encoded by 478749.5.4181.peg. Rhea 21827; KEGG R00355; MetaNetX MNXR96079.

Genes: 478749.5.peg.3394, 478749.5.1145.peg, 478749.5.1767_26.peg, 478749.5.890_25.peg, 478749.5.2445_23.peg, 478749.5.1808_11.peg, 478749.5.3543_11.peg, 478749.5.4130.peg, 478749.5.peg.1148, 478749.5.4181.peg, 478749.5.3011_16.peg